Organism: Homo sapiens

Components:
1. KANSL1 (KAT8 regulatory NSL complex subunit 1, UniProt Q7Z3B3)
2. MCRS1 (Microspherule protein 1, UniProt Q96EZ8)
3. PHF20 (PHD finger protein 20, UniProt Q9BVI0)
4. KANSL3 (KAT8 regulatory NSL complex subunit 3, UniProt Q9P2N6)
5. HCFC2 (Host cell factor 2, UniProt Q9Y5Z7)

Evidence: machine learning method evidence used in automatic assertion (ECO:0008004)

Complex: Predicted complex HCFC2-KANSL1-KANSL3-MCRS1 and others
Complex Portal accession: CPX-26151